Gut microbiome atlas model msp_1737: Glutathione metabolism
Organism: Bacteroides stercorirosoris (metagenomic species pangenome msp_1737)
17 reactions.
The model file names no subsystems; reactions are grouped by the subsystem or pathway that their identifiers have in BiGG, VMH, KEGG or MetaCyc, so a group may be only a fragment of its pathway.

1. Isocitrate:NADP+ oxidoreductase (decarboxylating) (rxn00198), EC 1.1.1.42
   NADP + Isocitrate → NADPH + CO2 + 2-Oxoglutarate  (cytosol)

2. S-adenosylmethioninamine:cadaverine 3-aminopropyltransferase (rxn12049), EC 2.5.1.16
   S-Adenosylmethioninamine + Cadaverine → H+ + 5-Methylthioadenosine + Aminopropylcadaverine  (cytosol)

3. glutathione:aminopropylcadaverine ligase (ADP-forming) (rxn12044), EC 6.3.1.9
   ATP + GSH + Aminopropylcadaverine → ADP + Phosphate + H+ + Glutathionylaminopropylcadaverine  (cytosol)

4. glutathione:glutathionylaminopropylcadaverine amidase (rxn12041), EC 3.5.1.-
   H2O + Homotrypanothione ⇌ GSH + Glutathionylaminopropylcadaverine  (cytosol)

5. Glutathione:hydrogen-peroxide oxidoreductase (rxn00205), EC 1.11.1.9
   H2O2 + 2 GSH → 2 H2O + Oxidized glutathione  (cytosol)

6. glutathione:NADP+ oxidoreductase (rxn00086), EC 1.6.4.2, 1.8.1.7
   NADPH + H+ + Oxidized glutathione → NADP + 2 GSH  (cytosol)

7. glutathione hydralase (periplasmic) (rxn00350), EC 2.3.2.2, 3.4.11.4
   H2O + GSH ⇌ L-Glutamate + Cys-Gly  (cytosol)

8. membrane alanyl aminopeptidase (rxn00650), EC 3.4.11.2, 3.4.11.1, 3.4.11.23, 3.4.13.3
   H2O + Cys-Gly ⇌ Glycine + L-Cysteine  (cytosol)

9. gamma-L-Glutamyl-L-cysteinyl-glycine:spermidine ligase (ADP-forming) (rxn01403), EC 6.3.1.8, 6.3.1.9
   ATP + GSH + Spermidine → ADP + Phosphate + H+ + Glutathionylspermidine  (cytosol)

10. gamma-L-Glutamyl-L-cysteinyl-glycine:spermidine amidase (rxn01404), EC 3.5.1.-, 3.5.1.78
   H2O + Glutathionylspermidine ⇌ GSH + Spermidine  (cytosol)

11. Glutathionylspermidine:glutathione ligase (ADP-forming) (rxn02706), EC 6.3.1.9
   ATP + GSH + Glutathionylspermidine → ADP + Phosphate + H+ + TSH  (cytosol)

12. glutathione:glutathionylspermidine amidase (rxn12040), EC 3.5.1.-
   H2O + TSH ⇌ GSH + Glutathionylspermidine  (cytosol)

13. glutathione:spermine ligase (ADP-forming) (rxn12042), EC 6.3.1.9
   ATP + GSH + Spermine → ADP + Phosphate + H+ + Glutathionylspermine  (cytosol)

14. glutathione:glutathionylspermine ligase (ADP-forming) (rxn12043), EC 6.3.1.9
   ATP + GSH + Glutathionylspermine → ADP + Phosphate + H+ + Bis(glutathionyl)spermine  (cytosol)

15. glutathione:glutathionylaminopropylcadaverine ligase (ADP-forming) (rxn12045), EC 6.3.1.9
   ATP + GSH + Glutathionylaminopropylcadaverine → ADP + Phosphate + H+ + Homotrypanothione  (cytosol)

16. 2'-deoxyribonucleoside-diphosphate:trypanothione-disulfide (rxn12054), EC 1.17.4.1
   TSH + Ribonucleoside diphosphate → H2O + TSST + 2'-Deoxyribonucleoside diphosphate  (cytosol)

17. 2'-deoxyribonucleoside-diphosphate:tryparedoxin-disulfide (rxn12053), EC 1.17.4.1
   H2O + 2'-Deoxyribonucleoside diphosphate + Tryparedoxin disulfide → 2 H+ + Ribonucleoside diphosphate + Tryparedoxin  (cytosol)